Organism: Bos taurus

Receptors in cell-cell communication lists:
- ACVR1B: listed by ConnectomeDB2025; inferred from the human pair; PMID 11485994, 11909953, 19035567
- ACVR1C: listed by ConnectomeDB2025; inferred from the human pair; PMID 11485994
- ACVR2A (Activin receptor type-2A): listed by ConnectomeDB2025; inferred from the human pair; PMID 12682303
- ACVR2B (Activin receptor type-2B): listed by ConnectomeDB2025; inferred from the human pair; PMID 12682303
- CDON: listed by ConnectomeDB2025; inferred from the human pair; PMID 32876567
- GPC1 (Glypican-1): listed by ConnectomeDB2025; inferred from the human pair; PMID 12649175
- LRP2: listed by ConnectomeDB2025; inferred from the human pair; PMID 32876567
- TGFBR1 (TGF-beta receptor type-1): listed by ConnectomeDB2025; inferred from the human pair; PMID 28126904

Ligand: CRIPTO